A KEGG organism pathway
Organism: Kangiella koreensis (Prokaryotes > Bacteria > other Gammaproteobacteria > Kangiella)
Projected from a reference pathway through KEGG orthologs, so not all of it need apply to this organism.

## Genes
* Kkor_0949: exodeoxyribonuclease III [K01142; EC 3.1.11.2]
* Kkor_2537: DNA-3-methyladenine glycosylase I [K01246; EC 3.2.2.20]
* Kkor_1167: DNA ligase, NAD-dependent [K01972; EC 6.5.1.2]
* Kkor_2493: DNA polymerase I [K02335; EC 2.7.7.7]
* Kkor_0208: A\/G-specific adenine glycosylase [K03575; EC 3.2.2.31]
* Kkor_1524: uracil-DNA glycosylase [K03648; EC 3.2.2.27]
* Kkor_0835: single-stranded-DNA-specific exonuclease [K07462; EC 3.1.-.-]
* Kkor_2225: formamidopyrimidine-DNA glycosylase [K10563; EC 3.2.2.23, 4.2.99.18]
* Kkor_0937: endonuclease III [K10773; EC 3.2.2.-, 4.2.99.18]
* Kkor_1879: transcriptional regulator, AraC family [K13529; EC 3.2.2.21]

Name of this pathway: Base excision repair - Kangiella koreensis
KEGG pathway kko03410
Class: Genetic Information Processing > Replication and repair

Base excision repair (BER) is the predominant DNA damage repair pathway for the processing of small base lesions, derived from oxidation and alkylation damages. BER is normally defined as DNA repair initiated by lesion-specific DNA glycosylases and completed by either of the two sub-pathways: short-patch BER where only one nucleotide is replaced and long-patch BER where 2-13 nucleotides are replaced. Each sub-pathway of BER relies on the formation of protein complexes that assemble at the site of the DNA lesion and facilitate repair in a coordinated fashion. This process of complex formation appears to provide an increase in specificity and efficiency to the BER pathway, thereby facilitating the maintenance of genome integrity by preventing the accumulation of highly toxic repair intermediates.
